Pathway: Two-component system - Paraburkholderia pallida
KEGG pathway ppai02020
Organism: Paraburkholderia pallida (Prokaryotes > Bacteria > Betaproteobacteria > Paraburkholderia)
Genes are placed on KEGG's reference pathway by orthology. The organism may not use every step.
Class: Environmental Information Processing > Signal transduction

[Interactions and regulation (reference wiring, genes placed by orthology)]
- Orthophosphate is linked to phoR (relation type not given).
- phoR activates phoB by phosphorylation.
- Nitrate/Nitrite is linked to E1956_20345 [narX] (relation type not given).
- E1956_20345 [narX] activates narL/E1956_24935 [narL] by phosphorylation.
- Potassium cation is linked to E1956_14220 [envZ] group (E1956_14220 [envZ], E1956_18510 [envZ], E1956_26980 [envZ], E1956_10270 [envZ]) (relation type not given).
- E1956_14220 [envZ] group activates ompR/E1956_14225 [ompR]/E1956_18515 [ompR] by phosphorylation.
- D-Glucose is linked to E1956_18560 [rcsC] (relation type not given).
- Copper is linked to E1956_23160 [cusS]/E1956_28260 [cusS]/E1956_30975 [cusS] (relation type not given).
- E1956_23160 [cusS]/E1956_28260 [cusS]/E1956_30975 [cusS] activates E1956_23165 [cusR]/E1956_28255 [cusR]/E1956_30980 [cusR] by phosphorylation.
- E1956_23165 [cusR]/E1956_28255 [cusR]/E1956_30980 [cusR] induces expression of E1956_31090 [cusB] and E1956_31085 [cusA].
- E1956_23985 [fimZ] induces expression of E1956_21645 [ampC].
- Potassium cation activates E1956_13485 [kdpD].
- E1956_13485 [kdpD] activates kdpE/E1956_31795 [kdpE] by phosphorylation.
- kdpE/E1956_31795 [kdpE] induces expression of kdpA, kdpB and kdpC/E1956_31805 [kdpC].
- E1956_29065 [tctE]/E1956_30605 [tctE]/E1956_35340 [tctE] activates E1956_30600 [tctD]/E1956_29060 [tctD]/E1956_35335 [tctD] by phosphorylation.
- E1956_30600 [tctD]/E1956_29060 [tctD]/E1956_35335 [tctD] induces expression of E1956_29980 [tctA].
- E1956_11440 [glnD] activates glnK.
- glnK activates E1956_12280 [glnL].
- E1956_12280 [glnL] activates ntrC by phosphorylation.
- ntrC induces expression of glnT group (glnT, glnA, E1956_25160 [glnA], E1956_30490 [glnA], E1956_38720 [glnA]).
- Nitrogen is linked to E1956_12280 [glnL] and E1956_02590 [ntrY] (relation type not given).
- E1956_02590 [ntrY] activates E1956_02585 [ntrX] by phosphorylation.
- Succinate/(S)-Malate/L-Aspartate is linked to E1956_01655 [dctB] (relation type not given).
- E1956_01655 [dctB] activates E1956_01650 [dctD] by phosphorylation.
- E1956_01650 [dctD] induces expression of dctA/E1956_01660 [dctA].
- E1956_18410 [rpoN]/E1956_01285 [rpoN] induces expression of E1956_05840 [pilA].
- The complex of cheA/E1956_24470 [cheA] + E1956_24505 [aer] group (E1956_24505 [aer], E1956_41785 [aer], E1956_44560 [aer], E1956_24110 [tsr], E1956_26775 [tsr], E1956_03480 [tsr], E1956_41270 [tsr], E1956_10810 [tsr], E1956_16355 [mcp], E1956_23920 [mcp], E1956_26100 [mcp], E1956_32715 [mcp], E1956_00115 [mcp], E1956_39410 [mcp], E1956_11060 [mcp], E1956_12920 [mcp]) + cheW/E1956_26115 [cheW] activates cheY group (cheY, E1956_24455 [cheY], E1956_38535 [cheY], E1956_03465 [cheY]) and E1956_03500 [cheB]/E1956_43240 [cheBR]/E1956_43660 [cheBR] by phosphorylation.
- E1956_03500 [cheB]/E1956_43240 [cheBR]/E1956_43660 [cheBR] inhibits E1956_24505 [aer] group by demethylation.
- E1956_26105 [cheR] group (E1956_26105 [cheR], E1956_03490 [cheR], E1956_43240 [cheBR], E1956_43660 [cheBR]) activates E1956_24505 [aer] group by methylation.
- The complex of E1956_39080 [wspA] + E1956_39075 [wspB]/E1956_39065 [wspD] + E1956_39060 [wspE] activates E1956_39050 [wspR] and E1956_39055 [wspF] by phosphorylation.
- E1956_39055 [wspF] inhibits E1956_39080 [wspA] by demethylation.
- E1956_39050 [wspR] is linked to 3',5'-Cyclic diGMP (relation type not given).
- E1956_39070 [wspC] activates E1956_39080 [wspA] by methylation.
- E1956_02440 [regA] induces expression of E1956_14560 [CYC]/E1956_02145 [CYC]/E1956_40290 [CYC], petA, E1956_04770 [CYTB], E1956_04775 [CYC1], E1956_42330 [ccoN], E1956_42325 [ccoO], E1956_23025 [cydA] group (E1956_23025 [cydA], E1956_28010 [cydA], E1956_30960 [cydA], E1956_01420 [cydA], E1956_42190 [cydA]), cydB/E1956_30965 [cydB] and cydX.
- 3-Hydroxy-palmitic acid methyl ester is linked to E1956_28610 [phcS] (relation type not given).
- E1956_28610 [phcS] activates E1956_27915 [phcR] by phosphorylation.
- flgM inhibits E1956_03550 [fliA].

[Genes]
- phoR (E1956_08180): phosphate regulon sensor histidine kinase PhoR [K07636; EC 2.7.13.3]
- phoB (E1956_08175): phosphate regulon transcriptional regulatory protein PhoB [K07657]
- pstS (E1956_28630): phosphate ABC transporter substrate-binding protein PstS [K02040]
- pstS (E1956_32805): phosphate ABC transporter substrate-binding protein PstS [K02040]
- pstS (E1956_44640): phosphate ABC transporter substrate-binding protein PstS [K02040]
- pstS (E1956_08150): phosphate ABC transporter substrate-binding protein PstS [K02040]
- E1956_35445: response regulator transcription factor [K07660]
- E1956_14220: HAMP domain-containing protein [K07638; EC 2.7.13.3]
- E1956_18510: HAMP domain-containing protein [K07638; EC 2.7.13.3]
- E1956_26980: HAMP domain-containing protein [K07638; EC 2.7.13.3]
- E1956_10270: two-component sensor histidine kinase [K07638; EC 2.7.13.3]
- E1956_14225: response regulator [K07659]
- ompR (E1956_10275): two-component system response regulator OmpR [K07659]
- E1956_18515: response regulator [K07659]
- E1956_39005: PDZ domain-containing protein [K04771; EC 3.4.21.107]
- E1956_05950: DegQ family serine endoprotease [K04771; EC 3.4.21.107]
- E1956_07915: DegQ family serine endoprotease [K04771; EC 3.4.21.107]
- E1956_27060: efflux RND transporter periplasmic adaptor subunit [K07799]
- E1956_39415: efflux RND transporter periplasmic adaptor subunit [K07799]
- E1956_09040: MdtA/MuxA family multidrug efflux RND transporter periplasmic adaptor subunit [K07799]
- E1956_27055: multidrug transporter subunit MdtC [K07788]
- E1956_39420: multidrug transporter subunit MdtC [K07788]
- E1956_09035: MdtB/MuxB family multidrug efflux RND transporter permease subunit [K07788]
- E1956_27050: multidrug transporter subunit MdtC [K07789]
- E1956_39425: nodulation protein [K07789]
- E1956_09030: nodulation protein [K07789]
- E1956_23160: heavy metal sensor histidine kinase [K07644; EC 2.7.13.3]
- E1956_28260: heavy metal sensor histidine kinase [K07644; EC 2.7.13.3]
- E1956_30975: heavy metal sensor histidine kinase [K07644; EC 2.7.13.3]
- E1956_23165: response regulator [K07665]
- E1956_28255: response regulator [K07665]
- E1956_30980: response regulator [K07665]
- E1956_31090: efflux RND transporter periplasmic adaptor subunit [K07798]
- E1956_31085: efflux RND transporter permease subunit [K07787]
- flhD (E1956_20875): flagellar transcriptional regulator FlhD [K02403]
- flhD (E1956_25880): flagellar transcriptional regulator FlhD [K02403]
- flhD (E1956_03450): flagellar transcriptional regulator FlhD [K02403]
- flhC (E1956_20880): flagellar transcriptional regulator FlhC [K02402]
- flhC (E1956_25875): flagellar transcriptional regulator FlhC [K02402]
- E1956_03395: flagellin [K02406]
- E1956_03550: RNA polymerase sigma factor FliA [K02405]
- E1956_25285: flagellar motor protein [K02556]
- motA (E1956_36395): flagellar motor stator protein MotA [K02556]
- motA (E1956_03455): flagellar motor stator protein MotA [K02556]
- E1956_13485: sensor histidine kinase KdpD [K07646; EC 2.7.13.3]
- kdpE (E1956_13480): two-component system response regulator KdpE [K07667]
- E1956_31795: response regulator [K07667]
- kdpA (E1956_13500): potassium-transporting ATPase subunit KdpA [K01546]
- kdpA (E1956_31815): potassium-transporting ATPase subunit A [K01546]
- kdpA (E1956_31825): potassium-transporting ATPase subunit KdpA [K01546]
- kdpB (E1956_13495): potassium-transporting ATPase subunit KdpB [K01547; EC 7.2.2.6]
- kdpB (E1956_31800): potassium-transporting ATPase subunit KdpB [K01547; EC 7.2.2.6]
- kdpB (E1956_31810): potassium-transporting ATPase subunit KdpB [K01547; EC 7.2.2.6]
- kdpC (E1956_13490): potassium-transporting ATPase subunit KdpC [K01548]
- E1956_31805: potassium-transporting ATPase subunit C [K01548]
- E1956_29065: sensor histidine kinase [K07649; EC 2.7.13.3]
- E1956_30605: sensor histidine kinase [K07649; EC 2.7.13.3]
- E1956_35340: sensor histidine kinase [K07649; EC 2.7.13.3]
- E1956_30600: response regulator transcription factor [K07774]
- E1956_29060: response regulator [K07774]
- E1956_35335: response regulator transcription factor [K07774]
- E1956_29980: hypothetical protein [K07793]
- E1956_01485: heme A synthase [K02259; EC 1.17.99.9]
- dnaA (E1956_02750): chromosomal replication initiator protein DnaA [K02313]
- mprF (E1956_25410): bifunctional lysylphosphatidylglycerol flippase/synthetase MprF [K14205; EC 2.3.2.3]
- E1956_16010: CoA ester lyase [K01644; EC 4.1.3.34]
- E1956_26530: CoA ester lyase [K01644; EC 4.1.3.34]
- E1956_32585: CoA ester lyase [K01644; EC 4.1.3.34]
- E1956_20460: triphosphoribosyl-dephospho-CoA synthase [K05966; EC 2.4.2.52]
- E1956_20345: sensor histidine kinase [K07673; EC 2.7.13.3]
- narL (E1956_20350): two-component system response regulator NarL [K07684]
- narL (E1956_20405): two-component system response regulator NarL [K07684]
- narL (E1956_22270): two-component system response regulator NarL [K07684]
- E1956_24935: response regulator transcription factor [K07684]
- E1956_18560: sensor histidine kinase [K07677; EC 2.7.13.3]
- E1956_18865: response regulator transcription factor [K07687]
- E1956_00660: response regulator transcription factor [K07687]
- E1956_01035: response regulator transcription factor [K07687]
- E1956_04010: response regulator transcription factor [K07687]
- E1956_00665: sensor histidine kinase [K07679; EC 2.7.13.3]
- E1956_23985: response regulator transcription factor [K07688]
- E1956_21645: beta-lactamase [K01467; EC 3.5.2.6]
- E1956_36420: spore coat U domain-containing protein [K27078]
- E1956_36435: hypothetical protein [K27078]
- E1956_28860: molecular chaperone [K07346]
- E1956_36425: molecular chaperone [K07346]
- E1956_28865: fimbrial biogenesis outer membrane usher protein [K07347]
- E1956_36430: fimbrial biogenesis outer membrane usher protein [K07347]
- E1956_00675: fimbrial biogenesis outer membrane usher protein [K07347]
- E1956_14810: Flp family type IVb pilin [K02651]
- E1956_14815: Flp family type IVb pilin [K02651]
- E1956_23790: Flp family type IVb pilin [K02651]
- E1956_28985: Flp family type IVb pilin [K02651]
- E1956_09315: Flp family type IVb pilin [K02651]
- cpaB (E1956_14800): Flp pilus assembly protein CpaB [K02279]
- cpaB (E1956_23780): Flp pilus assembly protein CpaB [K02279]
- cpaB (E1956_28995): Flp pilus assembly protein CpaB [K02279]
- cpaB (E1956_09330): Flp pilus assembly protein CpaB [K02279]
- E1956_14795: type II and III secretion system protein family protein [K02280]
- E1956_23775: type II and III secretion system protein family protein [K02280]
- E1956_29000: type II and III secretion system protein family protein [K02280]
- E1956_09335: type II and III secretion system protein family protein [K02280]
- E1956_14785: pilus assembly protein [K02282]
- E1956_23765: fimbrial protein [K02282]
- E1956_29010: pilus assembly protein CpaE [K02282]
- E1956_09340: fimbrial protein [K02282]
- E1956_14780: CpaF family protein [K02283; EC 7.4.2.8]
- E1956_23760: CpaF family protein [K02283; EC 7.4.2.8]
- E1956_29015: CpaF family protein [K02283; EC 7.4.2.8]
- E1956_09345: CpaF family protein [K02283; EC 7.4.2.8]
- E1956_14775: type II secretion system F family protein [K12510]
- E1956_23755: pilus assembly protein [K12510]
- E1956_29020: pilus assembly protein [K12510]
- E1956_09350: type II secretion protein F [K12510]
- E1956_14770: type II secretion system F family protein [K12511]
- E1956_23750: type II secretion system F family protein [K12511]
- E1956_29025: type II secretion system F family protein [K12511]
- E1956_09355: type II secretion system F family protein [K12511]
- E1956_09360: pilus assembly protein [K27079]
- E1956_09370: hypothetical protein [K27080]
- E1956_11440: [protein-PII] uridylyltransferase [K00990; EC 2.7.7.59]
- glnK (E1956_14265): P-II family nitrogen regulator [K04751]
- E1956_12280: PAS domain-containing sensor histidine kinase [K07708; EC 2.7.13.3]
- ntrC (E1956_12275): nitrogen regulation protein NR(I) [K07712]
- glnT (E1956_20600): type III glutamate--ammonia ligase [K01915; EC 6.3.1.2]
- E1956_25160: glutamine synthetase [K01915; EC 6.3.1.2]
- E1956_30490: glutamine synthetase [K01915; EC 6.3.1.2]
- glnA (E1956_37695): type I glutamate--ammonia ligase [K01915; EC 6.3.1.2]
- E1956_38720: glutamine synthetase [K01915; EC 6.3.1.2]
- glnA (E1956_12285): type I glutamate--ammonia ligase [K01915; EC 6.3.1.2]
- E1956_02590: PAS domain-containing sensor histidine kinase [K13598; EC 2.7.13.3]
- E1956_02585: response regulator [K13599]
- E1956_33465: CoA transferase subunit A [K01034; EC 2.8.3.8, 2.8.3.9]
- E1956_33470: 3-oxoacid CoA-transferase subunit B [K01035; EC 2.8.3.8, 2.8.3.9]
- E1956_16795: short-chain fatty acid transporter [K02106]
- E1956_21150: short-chain fatty acid transporter [K02106]
- E1956_30640: TIGR00366 family protein [K02106]
- E1956_45360: short-chain fatty acid transporter [K02106]
- E1956_16065: acetyl-CoA C-acyltransferase [K00626; EC 2.3.1.9]
- E1956_19325: acetyl-CoA C-acetyltransferase [K00626; EC 2.3.1.9]
- E1956_28560: acetyl-CoA C-acyltransferase [K00626; EC 2.3.1.9]
- E1956_29330: acetyl-CoA C-acyltransferase [K00626; EC 2.3.1.9]
- E1956_29720: thiolase family protein [K00626; EC 2.3.1.9]
- E1956_32160: acetyl-CoA C-acetyltransferase [K00626; EC 2.3.1.9]
- E1956_33475: acetyl-CoA C-acyltransferase [K00626; EC 2.3.1.9]
- E1956_37160: acetyl-CoA C-acetyltransferase [K00626; EC 2.3.1.9]
- E1956_37190: acetyl-CoA C-acyltransferase [K00626; EC 2.3.1.9]
- E1956_38845: acetyl-CoA C-acyltransferase [K00626; EC 2.3.1.9]
- E1956_40320: acetyl-CoA C-acyltransferase [K00626; EC 2.3.1.9]
- E1956_42900: acetyl-CoA C-acyltransferase [K00626; EC 2.3.1.9]
- E1956_43060: acetyl-CoA C-acyltransferase [K00626; EC 2.3.1.9]
- E1956_43970: acetyl-CoA C-acetyltransferase [K00626; EC 2.3.1.9]
- E1956_06970: acetyl-CoA C-acyltransferase [K00626; EC 2.3.1.9]
- E1956_08660: acetyl-CoA C-acyltransferase [K00626; EC 2.3.1.9]
- E1956_10135: acetyl-CoA C-acetyltransferase [K00626; EC 2.3.1.9]
- E1956_10435: acetyl-CoA C-acyltransferase [K00626; EC 2.3.1.9]
- E1956_10620: acetyl-CoA C-acyltransferase [K00626; EC 2.3.1.9]
- E1956_01655: sensor histidine kinase [K10125; EC 2.7.13.3]
- E1956_01650: sigma-54-dependent Fis family transcriptional regulator [K10126]
- dctA (E1956_00835): C4-dicarboxylate transporter DctA [K11103]
- E1956_01660: dicarboxylate/amino acid:cation symporter [K11103]
- E1956_18410: RNA polymerase factor sigma-54 [K03092]
- E1956_01285: RNA polymerase factor sigma-54 [K03092]
- E1956_05840: pilin [K02650]
- E1956_26105: protein-glutamate O-methyltransferase CheR [K00575; EC 2.1.1.80]
- E1956_03490: chemotaxis protein CheR [K00575; EC 2.1.1.80]
- E1956_43240: PAS domain S-box protein [K13924; EC 2.1.1.80, 3.1.1.61]
- E1956_43660: PAS domain S-box protein [K13924; EC 2.1.1.80, 3.1.1.61]
- E1956_16355: methyl-accepting chemotaxis protein [K03406]
- E1956_23920: hypothetical protein [K03406]
- E1956_26100: PAS domain S-box protein [K03406]
- E1956_32715: methyl-accepting chemotaxis protein [K03406]
- E1956_00115: methyl-accepting chemotaxis protein [K03406]
- E1956_39410: HAMP domain-containing protein [K03406]
- E1956_11060: methyl-accepting chemotaxis protein [K03406]
- E1956_12920: methyl-accepting chemotaxis protein [K03406]
- E1956_24110: HAMP domain-containing protein [K05874]
- E1956_26775: HAMP domain-containing protein [K05874]
- E1956_03480: HAMP domain-containing protein [K05874]
- E1956_41270: HAMP domain-containing protein [K05874]
- E1956_10810: methyl-accepting chemotaxis protein [K05874]
- E1956_24505: PAS domain-containing methyl-accepting chemotaxis protein [K03776]
- E1956_41785: PAS domain-containing methyl-accepting chemotaxis protein [K03776]
- E1956_44560: PAS domain-containing methyl-accepting chemotaxis protein [K03776]
- E1956_26115: hypothetical protein [K03408]
- cheW (E1956_03475): chemotaxis protein CheW [K03408]
- E1956_24470: HAMP domain-containing protein [K03407; EC 2.7.13.3]
- cheA (E1956_03470): chemotaxis protein CheA [K03407; EC 2.7.13.3]
- E1956_24455: response regulator [K03413]
- E1956_38535: response regulator [K03413]
- E1956_03465: response regulator [K03413]
- cheY (E1956_03505): chemotaxis protein CheY [K03413]
- E1956_03500: chemotaxis response regulator protein-glutamate methylesterase [K03412; EC 3.1.1.61, 3.5.1.44]
- E1956_39070: tetratricopeptide repeat protein [K13486]
- E1956_39080: methyl-accepting chemotaxis protein [K13487]
- E1956_39075: chemotaxis protein CheW [K13488]
- E1956_39065: chemotaxis protein CheW [K13489]
- E1956_39060: hybrid sensor histidine kinase/response regulator [K13490]
- E1956_39055: chemotaxis response regulator protein-glutamate methylesterase [K13491; EC 3.1.1.61]
- E1956_39050: diguanylate cyclase [K11444; EC 2.7.7.65]
- E1956_28970: amino acid ABC transporter ATP-binding protein [K10004; EC 7.4.2.1]
- E1956_00705: amino acid ABC transporter ATP-binding protein [K10004; EC 7.4.2.1]
- gltK (E1956_00710): glutamate/aspartate ABC transporter permease GltK [K10002]
- E1956_00715: amino acid ABC transporter permease [K10003]
- E1956_17405: transporter substrate-binding domain-containing protein [K10001]
- E1956_00720: glutamate/aspartate ABC transporter substrate-binding protein [K10001]
- E1956_17545: Crp/Fnr family transcriptional regulator [K10914]
- E1956_25045: Crp/Fnr family transcriptional regulator [K10914]
- E1956_34095: Crp/Fnr family transcriptional regulator [K10914]
- E1956_44705: Crp/Fnr family transcriptional regulator [K10914]
- E1956_44725: Crp/Fnr family transcriptional regulator [K10914]
- E1956_18035: glutaminase [K01425; EC 3.5.1.2]
- E1956_02440: response regulator transcription factor [K15012]
- petA (E1956_04765): ubiquinol-cytochrome c reductase iron-sulfur subunit [K00411; EC 7.1.1.8]
- E1956_04770: cytochrome bc complex cytochrome b subunit [K00412]
- E1956_04775: cytochrome c1 [K00413]
- E1956_14560: c-type cytochrome [K08738]
- E1956_02145: c-type cytochrome [K08738]
- E1956_40290: cytochrome C [K08738]
- E1956_42330: hypothetical protein [K00404; EC 7.1.1.9]
- E1956_42325: cytochrome-c oxidase [K00405]
- E1956_23025: cytochrome ubiquinol oxidase subunit I [K00425; EC 7.1.1.7]
- E1956_28010: cytochrome ubiquinol oxidase subunit I [K00425; EC 7.1.1.7]
- E1956_30960: cytochrome ubiquinol oxidase subunit I [K00425; EC 7.1.1.7]
- E1956_01420: cytochrome bd-I ubiquinol oxidase subunit CydA [K00425; EC 7.1.1.7]
- E1956_42190: cytochrome ubiquinol oxidase subunit I [K00425; EC 7.1.1.7]
- cydB (E1956_23030): cytochrome d ubiquinol oxidase subunit II [K00426; EC 7.1.1.7]
- cydB (E1956_28005): cytochrome d ubiquinol oxidase subunit II [K00426; EC 7.1.1.7]
- E1956_30965: cytochrome d ubiquinol oxidase subunit II [K00426; EC 7.1.1.7]
- cydB (E1956_01425): cytochrome d ubiquinol oxidase subunit II [K00426; EC 7.1.1.7]
- cydB (E1956_42195): cytochrome d ubiquinol oxidase subunit II [K00426; EC 7.1.1.7]
- cydX (E1956_01430): cytochrome bd-I oxidase subunit CydX [K00424; EC 7.1.1.7]
- E1956_26595: channel protein TolC [K12340]
- E1956_30840: TolC family protein [K12340]
- E1956_28605: class I SAM-dependent methyltransferase [K19620]
- E1956_28610: two-component sensor histidine kinase [K19621; EC 2.7.13.3]
- E1956_27915: hybrid sensor histidine kinase/response regulator [K19622]
- E1956_14970: polysaccharide export protein [K01991]
- E1956_15235: sugar transporter [K01991]
- E1956_17310: exopolysaccharide biosynthesis protein [K01991]
- E1956_19735: hypothetical protein [K01991]
- E1956_05570: multidrug MFS transporter [K01991]
- E1956_17305: low molecular weight phosphotyrosine protein phosphatase [K25307; EC 3.1.3.48]
- E1956_05575: low molecular weight phosphotyrosine protein phosphatase [K25307; EC 3.1.3.48]
- E1956_12085: low molecular weight phosphotyrosine protein phosphatase [K25307; EC 3.1.3.48]
- E1956_15230: sugar transporter [K16692; EC 2.7.10.3]
- E1956_17315: polysaccharide biosynthesis tyrosine autokinase [K16692; EC 2.7.10.3]
- E1956_05580: polysaccharide biosynthesis tyrosine autokinase [K16692; EC 2.7.10.3]
- E1956_30285: response regulator [K20975; EC 2.7.13.3]
- E1956_30385: response regulator [K20975; EC 2.7.13.3]
- E1956_35000: hybrid sensor histidine kinase/response regulator [K20975; EC 2.7.13.3]
- E1956_35005: HAMP domain-containing histidine kinase [K20975; EC 2.7.13.3]
- flgM (E1956_03570): flagellar biosynthesis anti-sigma factor FlgM [K02398]
